# Protein translocation > nucleus > nucleocytoplasmic transport > nuclear pore complex (NPC) > central subcomplex > nucleoporin (NUP54)

Organism: Asparagus officinalis
Source: MapMan bin assignment (PLAZA 5.0)

Genes assigned to this bin (1):
- evm.TU.AsparagusV1_09.962.V1.1

Identifier: 23.5.1.1.6.4
Parent bin: Protein translocation > nucleus > nucleocytoplasmic transport > nuclear pore complex (NPC) > central subcomplex
